Cell wall organisation > cell wall proteins > hydroxyproline-rich glycoprotein activities > extensin activities
Trochodendron aralioides, MapMan bin assignment (PLAZA 5.0)

Identifier: 21.4.1.3
Parent bin: Cell wall organisation > cell wall proteins > hydroxyproline-rich glycoprotein activities
Child terms with annotated genes: Cell wall organisation > cell wall proteins > hydroxyproline-rich glycoprotein activities > extensin activities > LRR-domain extensin (7); Cell wall organisation > cell wall proteins > hydroxyproline-rich glycoprotein activities > extensin activities > extensin glycosylation (7)

Cell wall organisation > cell wall proteins > hydroxyproline-rich glycoprotein activities > extensin activities > LRR-domain extensin (7):
- TAR383G0390
- TAR636G2768
- TAR624G0047
- TAR381G0712
- TAR636G2569
- TAR362G1258
- TAR626G0042

Cell wall organisation > cell wall proteins > hydroxyproline-rich glycoprotein activities > extensin activities > extensin glycosylation (7):
TAR374G1052, TAR374G1176, TAR375G0128, TAR376G0677, TAR622G0354, TAR622G0871, TAR628G0779
